# Protein modification > S-nitrosylation > S-nitrosoglutathione reductase (GSNOR)

Organism: Panicum hallii
Source: MapMan bin assignment (PLAZA 5.0)

Genes assigned to this bin (1):
- Pahal.1G445100

Identifier: 18.7.1
Parent bin: Protein modification > S-nitrosylation
